Organism: Davidia involucrata
Source: MapMan bin assignment (PLAZA 5.0)

Subgroup 1 (2):
Dinv19261, Dinv43057

Subgroup 2 (3):
Dinv14132 Dinv32807 Dinv41909

COP1-SPA subcomplex (6):
Dinv08713, Dinv13951, Dinv37553, Dinv38862, Dinv39755, Dinv43896

MapMan bin: Protein homeostasis > ubiquitin-proteasome system > ubiquitin-fold protein conjugation > Cullin-based ubiquitylation complexes > CUL4-DDB1 E3 ubiquitin ligase complexes > substrate adaptor activities
Identifier: 19.2.2.8.3.4
Parent bin: Protein homeostasis > ubiquitin-proteasome system > ubiquitin-fold protein conjugation > Cullin-based ubiquitylation complexes > CUL4-DDB1 E3 ubiquitin ligase complexes
Child terms with annotated genes: Protein homeostasis > ubiquitin-proteasome system > ubiquitin-fold protein conjugation > Cullin-based ubiquitylation complexes > CUL4-DDB1 E3 ubiquitin ligase complexes > substrate adaptor activities > substrate adaptor (OZS3) (2); Protein homeostasis > ubiquitin-proteasome system > ubiquitin-fold protein conjugation > Cullin-based ubiquitylation complexes > CUL4-DDB1 E3 ubiquitin ligase complexes > substrate adaptor activities > substrate adaptor (ABD1) (3); Protein homeostasis > ubiquitin-proteasome system > ubiquitin-fold protein conjugation > Cullin-based ubiquitylation complexes > CUL4-DDB1 E3 ubiquitin ligase complexes > substrate adaptor activities > COP1-SPA substrate adaptor subcomplex (6)
